Propanoate metabolism - Metamycoplasma salivarium
KEGG pathway msai00640
Organism: Metamycoplasma salivarium (Prokaryotes > Bacteria > Mycoplasmatota > Metamycoplasma)
The steps and any description are KEGG's general ones. This genome's genes are matched to them by orthology.
Class: Metabolism > Carbohydrate metabolism

## Reactions
* Propanoate <=> Propanoyl phosphate. ATP + Propanoate <=> ADP + Propanoyl phosphate (R01353, EC 2.7.2.1). Catalysed by acetate kinase: ackA_2 (NCTC10113_01465).
* 2-Hydroxybutanoic acid <=> 2-Oxobutanoate. 2-Hydroxybutanoic acid + NAD+ <=> 2-Oxobutanoate + NADH + H+ (R01000, EC 1.1.1.27). Catalysed by L-lactate dehydrogenase: ldh_2 (NCTC10113_01402).
